# autosomal dominant intellectual developmental disorder 78

Organism: Mus musculus
Source: Rat Genome Database disease ontology annotations
Evidence codes: ISO sequence orthology

An autosomal dominant intellectual developmental disorder that is characterized by neurodevelopmental abnormalities including intellectual disability, language and motor delays, autism spectrum disorder, and epilepsy or seizures and that has material basis in heterozygous mutation in the INTS6 gene on chromosome 13q14.

Genes annotated directly (1):
- Ints6 (integrator complex subunit 6): ISO from ClinVar; ISO from OMIM

Identifier: DOID:0081467
Synonyms: INTELLECTUAL DEVELOPMENTAL DISORDER, AUTOSOMAL DOMINANT 78
Parent terms: is a autosomal dominant intellectual developmental disorder
